Cobalamin transport and metabolism - Pseudomonas sichuanensis
KEGG pathway psih04980
Organism: Pseudomonas sichuanensis (Prokaryotes > Bacteria > other Gammaproteobacteria > Pseudomonas)
Genes are placed on KEGG's reference pathway by orthology. The organism may not use every step.
Class: Organismal Systems > Digestive system

[Interactions and regulation (reference wiring, genes placed by orthology)]
- LOY51_05030 [MMAB] activates Cob(II)alamin by binding.

[Genes]
- LOY51_05030: cob(I)yrinic acid a,c-diamide adenosyltransferase [K00798; EC 2.5.1.17]
- metH (LOY51_17005): methionine synthase [K00548; EC 2.1.1.13]
